Fluorobenzoate degradation in Meyerozyma guilliermondii (strain ATCC 6260 / CBS 566 / DSM 6381 / JCM 1539 / NBRC 10279 / NRRL Y-324)
Subsystem of Path2Models BMID000000141588, a genome-scale metabolic model of Meyerozyma guilliermondii (strain ATCC 6260 / CBS 566 / DSM 6381 / JCM 1539 / NBRC 10279 / NRRL Y-324). It holds 1 reaction and 1 gene.
The model assigns no subsystems; reactions are grouped by the KEGG pathway of their KEGG reaction, so a group may be only a fragment of its pathway. Arrows are two-way because the pipeline did not curate directions.

reaction | equation | compartment | EC | gene rule | PMID
MNXR60665_i: 4-fluoromuconolactone lactonohydrolase | H2O + 4-Fluoromuconolactone <-> 2 H(+) + maleylacetate + fluoride | intracellular | 3.1.1.45 | PGUG_02420 | -